A KEGG organism pathway
Organism: Burkholderia metallica (Prokaryotes > Bacteria > Betaproteobacteria > Burkholderia)
The steps and any description are KEGG's general ones. This genome's genes are matched to them by orthology.

[Reaction sequence 1]
1) Pyruvate => (S)-2-Acetolactate. (S)-2-Acetolactate + CO2 <=> 2 Pyruvate (R00226, EC 2.2.1.6). Catalysed by acetolactate synthase I/II/III large subunit: WJ16_00690, WJ16_11775, WJ16_18560, WJ16_23060, WJ16_27975; acetolactate synthase I/III small subunit: WJ16_11770.
2) (S)-2-Acetolactate <=> 3-Hydroxy-3-methyl-2-oxobutanoic acid (R05071, EC 1.1.1.86). Catalysed by ketol-acid reductoisomerase: WJ16_11765.
3) 3-Hydroxy-3-methyl-2-oxobutanoic acid <=> (R)-2,3-Dihydroxy-3-methylbutanoate. (R)-2,3-Dihydroxy-3-methylbutanoate + NADP+ <=> 3-Hydroxy-3-methyl-2-oxobutanoic acid + NADPH + H+ (R04440, EC 1.1.1.86). Catalysed by ketol-acid reductoisomerase: WJ16_11765.
  Alternative to steps 2-3: (S)-2-Acetolactate => (R)-2,3-Dihydroxy-3-methylbutanoate. (R)-2,3-Dihydroxy-3-methylbutanoate + NADP+ <=> (S)-2-Acetolactate + NADPH + H+ (R04439, EC 1.1.1.86). Catalysed by ketol-acid reductoisomerase: WJ16_11765.
4) (R)-2,3-Dihydroxy-3-methylbutanoate => 3-Methyl-2-oxobutanoic acid. (R)-2,3-Dihydroxy-3-methylbutanoate <=> 3-Methyl-2-oxobutanoic acid + H2O (R04441, EC 4.2.1.9). Catalysed by dihydroxy-acid dehydratase: WJ16_12660, WJ16_24785.
5) 3-Methyl-2-oxobutanoic acid => L-Valine. L-Valine + 2-Oxoglutarate <=> 3-Methyl-2-oxobutanoic acid + L-Glutamate (R01214, EC 2.6.1.42). Catalysed by branched-chain amino acid aminotransferase: WJ16_13495.
6) New starting compound: 2-Oxobutanoate => (S)-2-Aceto-2-hydroxybutanoate. Pyruvate + 2-Oxobutanoate <=> (S)-2-Aceto-2-hydroxybutanoate + CO2 (R08648, EC 2.2.1.6). Catalysed by acetolactate synthase I/II/III large subunit: WJ16_00690, WJ16_11775, WJ16_18560, WJ16_23060, WJ16_27975; acetolactate synthase I/III small subunit: WJ16_11770.
7) (S)-2-Aceto-2-hydroxybutanoate <=> (R)-3-Hydroxy-3-methyl-2-oxopentanoate (R05069, EC 1.1.1.86). Catalysed by ketol-acid reductoisomerase: WJ16_11765.
8) (R)-3-Hydroxy-3-methyl-2-oxopentanoate <=> (R)-2,3-Dihydroxy-3-methylpentanoate. (R)-2,3-Dihydroxy-3-methylpentanoate + NADP+ <=> (R)-3-Hydroxy-3-methyl-2-oxopentanoate + NADPH + H+ (R05068, EC 1.1.1.86). Catalysed by ketol-acid reductoisomerase: WJ16_11765.
9) (R)-2,3-Dihydroxy-3-methylpentanoate => (S)-3-Methyl-2-oxopentanoic acid. (R)-2,3-Dihydroxy-3-methylpentanoate <=> (S)-3-Methyl-2-oxopentanoic acid + H2O (R05070, EC 4.2.1.9). Catalysed by dihydroxy-acid dehydratase: WJ16_12660, WJ16_24785.
10) (S)-3-Methyl-2-oxopentanoic acid => L-Isoleucine. L-Isoleucine + 2-Oxoglutarate <=> (S)-3-Methyl-2-oxopentanoic acid + L-Glutamate (R02199, EC 2.6.1.42). Catalysed by branched-chain amino acid aminotransferase: WJ16_13495.

[Reaction sequence 2]
1) 3-Methyl-2-oxobutanoic acid + Acetyl-CoA => alpha-Isopropylmalate. alpha-Isopropylmalate + CoA <=> Acetyl-CoA + 3-Methyl-2-oxobutanoic acid + H2O (R01213, EC 2.3.3.13). Catalysed by 2-isopropylmalate synthase: WJ16_11750, WJ16_14330, WJ16_20695.
2) alpha-Isopropylmalate <=> (2R,3S)-3-Isopropylmalate. alpha-Isopropylmalate <=> 2-Isopropylmaleate + H2O (R03968, EC 4.2.1.33). Catalysed by 3-isopropylmalate/(R)-2-methylmalate dehydratase large subunit: WJ16_23850; 3-isopropylmalate/(R)-2-methylmalate dehydratase small subunit: WJ16_23860. Then: (2R,3S)-3-Isopropylmalate <=> 2-Isopropylmaleate + H2O (R04001, EC 4.2.1.33). Catalysed by 3-isopropylmalate/(R)-2-methylmalate dehydratase large subunit: WJ16_23850; 3-isopropylmalate/(R)-2-methylmalate dehydratase small subunit: WJ16_23860.
3) (2R,3S)-3-Isopropylmalate => 4-Methyl-2-oxopentanoate. (2R,3S)-3-Isopropylmalate + NAD+ <=> (2S)-2-Isopropyl-3-oxosuccinate + NADH + H+ (R04426, EC 1.1.1.85). Catalysed by 3-isopropylmalate dehydrogenase: WJ16_23865. Then: 4-Methyl-2-oxopentanoate + CO2 <=> (2S)-2-Isopropyl-3-oxosuccinate (R01652). Non-enzymatic.

[Reaction sequence 3 (genes listed for only part of it)]
1) Pyruvate => (R)-2-Methylmalate. Reaction R07399. No gene is listed for this step.
2) (R)-2-Methylmalate => 2-Methylmaleate. (R)-2-Methylmalate <=> 2-Methylmaleate + H2O (R03896, EC 4.2.1.35). Catalysed by 3-isopropylmalate/(R)-2-methylmalate dehydratase large subunit: WJ16_23850; 3-isopropylmalate/(R)-2-methylmalate dehydratase small subunit: WJ16_23860.
3) 2-Methylmaleate => D-erythro-3-Methylmalate. 2-Methylmaleate + H2O <=> D-erythro-3-Methylmalate (R03898, EC 4.2.1.35). Catalysed by 3-isopropylmalate/(R)-2-methylmalate dehydratase large subunit: WJ16_23850; 3-isopropylmalate/(R)-2-methylmalate dehydratase small subunit: WJ16_23860.
4) D-erythro-3-Methylmalate => 2-Oxobutanoate. 2-Oxobutanoate + CO2 + NADH + H+ <=> D-erythro-3-Methylmalate + NAD+ (R00994, EC 1.1.1.85). Catalysed by 3-isopropylmalate dehydrogenase: WJ16_23865.

[Further reactions]
  L-Threonine => 2-Oxobutanoate. L-Threonine <=> 2-Oxobutanoate + Ammonia (R00996, EC 4.3.1.19). Catalysed by threonine dehydratase: WJ16_09975, WJ16_14035; L-serine/L-threonine ammonia-lyase: WJ16_05950.
  3-Methyl-2-oxobutanoic acid <=> L-Valine. L-Valine + Pyruvate <=> 3-Methyl-2-oxobutanoic acid + L-Alanine (R01215, EC 2.6.1.66). Catalysed by alanine-synthesizing transaminase: WJ16_09505.
  L-Leucine <=> 4-Methyl-2-oxopentanoate. L-Leucine + 2-Oxoglutarate <=> 4-Methyl-2-oxopentanoate + L-Glutamate (R01090, EC 2.6.1.42). Catalysed by branched-chain amino acid aminotransferase: WJ16_13495.

[Compounds on the reference map, across all species]
Pyruvate; Acetyl-CoA; 2-Oxobutanoate; L-Leucine; 3-Methyl-2-oxobutanoic acid; L-Valine; L-Threonine; 4-Methyl-2-oxopentanoate; L-Isoleucine; (S)-3-Methyl-2-oxopentanoic acid; 2-Methylmaleate; alpha-Isopropylmalate; (R)-2-Methylmalate; 2-Isopropylmaleate; 3-Hydroxy-3-methyl-2-oxobutanoic acid; (2S)-2-Isopropyl-3-oxosuccinate; (R)-2,3-Dihydroxy-3-methylbutanoate; (2R,3S)-3-Isopropylmalate; (S)-2-Aceto-2-hydroxybutanoate; (R)-2,3-Dihydroxy-3-methylpentanoate; (S)-2-Acetolactate; D-erythro-3-Methylmalate; (R)-3-Hydroxy-3-methyl-2-oxopentanoate

The pathway described above: Valine, leucine and isoleucine biosynthesis - Burkholderia metallica
KEGG pathway bmec00290
Class: Metabolism > Amino acid metabolism

[Modules complete in this genome]
  Valine/isoleucine biosynthesis, pyruvate => valine / 2-oxobutanoate => isoleucine (M00019)
  Isoleucine biosynthesis, threonine => 2-oxobutanoate => isoleucine (M00570)
  Leucine biosynthesis, 2-oxoisovalerate => 2-oxoisocaproate (M00432)

[Related pathways]
  Glycine, serine and threonine metabolism; Valine, leucine and isoleucine degradation; Pyruvate metabolism
